Cobalamine/B12 biosynthesis in uncultured Candidatus Poseidoniales archaeon

Genome GCA_000246735.1 (Thermoplasmatota); 1 of 24 orthologous groups present.

- PduO, Cob(II)alamin adenosyltransferase (COG2096; EC 2.5.1.17): MG2_0324 (EHR75912.1, 231 aa)
  (1) 2 cob(II)alamin + reduced [electron-transfer flavoprotein] + 2 ATP = 2 adenosylcob(III)alamin + 2 triphosphate + oxidized [electron-transfer flavoprotein] + 3 H(+). (2) 2 cob(II)yrinate a,c diamide + reduced [electron-transfer flavoprotein] + 2 ATP = 2 adenosylcob(III)yrinate a,c-diamide + 2 triphosphate + oxidized [electron-transfer flavoprotein] + 3 H(+)
Not found in this genome: CysG (COG0007), CobF (COG2243), CobJ (COG1010), CobM (COG2875), CobK (COG2099), CobL (COG2241), CobL (COG2242), CobH (COG2082), CobB (COG1797), CobN (COG1429), CobT2 (COG4547), BtuR (COG2109), CobQ (COG1492), CbiB (COG1270), CobY (COG2266), CobU (COG2087), CobS (COG0368), CbiK (COG4822), SirB (COG2138), CbiG (COG2073), CbiD (COG1903), CobT (COG2038), CbiZ (COG1865)
